Pathway: Carbapenem biosynthesis - Pseudomonas knackmussii
KEGG pathway pkc00332
Organism: Pseudomonas knackmussii (Prokaryotes > Bacteria > other Gammaproteobacteria > Pseudomonas)
The steps and any description are KEGG's general ones. This genome's genes are matched to them by orthology.
Class: Metabolism > Biosynthesis of other secondary metabolites

## Reactions
  L-Glutamate => L-Glutamyl 5-phosphate. ATP + L-Glutamate <=> ADP + L-Glutamyl 5-phosphate (R00239, EC 2.7.2.11). Catalysed by glutamate 5-kinase: proB (PKB_4805).
  L-Glutamyl 5-phosphate => L-Glutamate 5-semialdehyde. L-Glutamate 5-semialdehyde + Orthophosphate + NADP+ <=> L-Glutamyl 5-phosphate + NADPH + H+ (R03313, EC 1.2.1.41). Catalysed by glutamate-5-semialdehyde dehydrogenase: proA (PKB_0708).
